Organism: Brugia malayi. Proteins placed by automatic annotation (unreviewed entries).

Other members. Genes: Bm10931 (A0A0H5SCB2), Bm1_40665 (A0A4E9EQQ9)

Pathway: L-methionine biosynthesis via de novo pathway (amino-acid biosynthesis) in Brugia malayi.
